Glutathione metabolism - Bradyrhizobium symbiodeficiens
KEGG pathway bsym00480
Organism: Bradyrhizobium symbiodeficiens (Prokaryotes > Bacteria > Alphaproteobacteria > Bradyrhizobium)
The steps and any description are KEGG's general ones. This genome's genes are matched to them by orthology.
Class: Metabolism > Metabolism of other amino acids

Glutathione biosynthesis, glutamate => glutathione (module M00118, complete in this genome):
(1) L-Glutamate => gamma-L-Glutamyl-L-cysteine. ATP + L-Glutamate + L-Cysteine <=> ADP + Orthophosphate + gamma-L-Glutamyl-L-cysteine (R00894, EC 6.3.2.2). Catalysed by glutamate---cysteine ligase: CIT39_00675; glutamate---cysteine ligase / carboxylate-amine ligase: CIT39_10855.
(2) gamma-L-Glutamyl-L-cysteine => Glutathione. ATP + gamma-L-Glutamyl-L-cysteine + Glycine <=> ADP + Orthophosphate + Glutathione (R00497, EC 6.3.2.3). Catalysed by glutathione synthase: gshB (CIT39_31145).

Further reactions:
- 5-Oxoproline => L-Glutamate. ATP + 5-Oxoproline + 2 H2O <=> ADP + Orthophosphate + L-Glutamate (R00251, EC 3.5.2.9). Catalysed by 5-oxoprolinase (ATP-hydrolysing) subunit A: CIT39_14750; 5-oxoprolinase (ATP-hydrolysing) subunit B: pxpB (CIT39_14740); 5-oxoprolinase (ATP-hydrolysing) subunit C: CIT39_14745.
- NADPH + Glutathione disulfide => NADP+ + Glutathione. 2 Glutathione + NADP+ <=> Glutathione disulfide + NADPH + H+ (R00115, EC 1.8.1.7). Catalysed by glutathione reductase (NADPH): gor (CIT39_10825).
- Glutathione => Glutathione disulfide. Hydrogen peroxide + 2 Glutathione <=> Glutathione disulfide + 2 H2O (R00274, EC 1.11.1.9). Catalysed by glutathione peroxidase: CIT39_24490, CIT39_12620.
- Glutathione => Cys-Gly + L-Glutamate. Glutathione + H2O <=> Cys-Gly + L-Glutamate (R00494, EC 3.4.19.13). Catalysed by gamma-glutamyltranspeptidase / glutathione hydrolase: ggt (CIT39_05300), ggt (CIT39_31555), CIT39_07945, CIT39_04095, ggt (CIT39_30660).
- Cys-Gly => Glycine + L-Cysteine. Cys-Gly + H2O <=> L-Cysteine + Glycine (R00899, EC 3.4.11.1). Catalysed by leucyl aminopeptidase: CIT39_26930, CIT39_12405.
- Glutathione + L-Amino acid => (5-L-Glutamyl)-L-amino acid + Cys-Gly. Glutathione + L-Amino acid <=> Cys-Gly + (5-L-Glutamyl)-L-amino acid (R01262, EC 2.3.2.2). Catalysed by gamma-glutamyltranspeptidase / glutathione hydrolase: ggt, CIT39_07945, CIT39_04095.
- RX + Glutathione => R-S-Glutathione. RX + Glutathione <=> Halide + R-S-Glutathione (R03522, EC 2.5.1.18). Catalysed by glutathione S-transferase: CIT39_13385, CIT39_30600, CIT39_02755, CIT39_24370, CIT39_30930, CIT39_17475, CIT39_26150, CIT39_02830, CIT39_20340, CIT39_13770, CIT39_18115, CIT39_03635, CIT39_19845, CIT39_24150, CIT39_05775, CIT39_27265, CIT39_31545, CIT39_19515, CIT39_29570, gstA (CIT39_00665).
- R-S-Glutathione => R-S-Cysteinylglycine + L-Glutamate. R-S-Glutathione + H2O <=> R-S-Cysteinylglycine + L-Glutamate (R03916, EC 2.3.2.2). Catalysed by gamma-glutamyltranspeptidase / glutathione hydrolase: ggt, CIT39_07945, CIT39_04095.
- R-S-Cysteinylglycine => S-Substituted L-cysteine + Glycine. R-S-Cysteinylglycine + H2O <=> S-Substituted L-cysteine + Glycine (R04951, EC 3.4.11.1). Catalysed by leucyl aminopeptidase: CIT39_26930, CIT39_12405.
- Glutathione <=> Cys-Gly + 5-Oxoproline (R11861, EC 4.3.2.7). Catalysed by glutathione-specific gamma-glutamylcyclotransferase: CIT39_01240.
- Glutathione => Glutathione disulfide. 2 Glutathione + ROOH <=> Glutathione disulfide + H2O + ROH (R12578, EC 1.11.1.27). Catalysed by glutaredoxin/glutathione-dependent peroxiredoxin: CIT39_27760.
- NADP+ => NADPH. Isocitrate + NADP+ <=> 2-Oxoglutarate + CO2 + NADPH + H+ (R00267, EC 1.1.1.42). Catalysed by isocitrate dehydrogenase: CIT39_20060.
- NADP+ => NADPH. 6-Phospho-D-gluconate + NADP+ <=> D-Ribulose 5-phosphate + CO2 + NADPH + H+ (R01528, EC 1.1.1.44). Catalysed by 6-phosphogluconate dehydrogenase: gnd (CIT39_24620).
- NADP+ => NADPH. beta-D-Glucose 6-phosphate + NADP+ <=> D-Glucono-1,5-lactone 6-phosphate + NADPH + H+ (R02736, EC 1.1.1.363, 1.1.1.49). Catalysed by glucose-6-phosphate 1-dehydrogenase: zwf (CIT39_24625).
- L-Ornithine => Putrescine. L-Ornithine <=> Putrescine + CO2 (R00670, EC 4.1.1.17). Catalysed by ornithine decarboxylase: CIT39_09505, CIT39_01590.

Modules complete in this genome:
- Glutathione biosynthesis, glutamate => glutathione (M00118)
